# Quorum sensing - Corynebacterium auris
KEGG pathway caui02024
Organism: Corynebacterium auris (Prokaryotes > Bacteria > Actinomycetota > Corynebacterium)
Projected from a reference pathway through KEGG orthologs, so not all of it need apply to this organism.
Only part of this genome's gene assignments is listed here.
Class: Cellular Processes > Cellular community - prokaryotes

Quorum sensing (QS) is a regulatory system that allows bacteria to share information about cell density and adjust gene expression accordingly. All QS bacteria produce and release chemical signal molecules called autoinducers (AIs) that increase in concentration as a function of cell density. The most commonly studied AIs belong to one of the following three categories: acylated homoserine lactones, also referred to as AI-1, used by Gram-negative bacteria; peptide signals, used by Gram-positive bacteria; and AI-2, used by both Gram-negative and Gram-positive bacteria. QS can be divided into at least 4 steps: production of AIs by the bacterial cell; release of AIs, either actively or passively, into the surrounding environment; recognition of AIs by specific receptors; and leading to changes in gene regulation once they exceed a threshold concentration. The processes controlled by QS include virulence, competence, conjugation, antibiotic production, motility, sporulation, and biofilm formation.

## Genes
- aroG (CAURIS_07605): Phospho-2-dehydro-3-deoxyheptonate aldolase AroG [K01626; EC 2.5.1.54]
- trpE (CAURIS_11300): Anthranilate synthase component 1 [K01657; EC 4.1.3.27]
- trpG (CAURIS_11305): Anthranilate synthase component 2 [K01658; EC 4.1.3.27]
- fadD3 (CAURIS_01400): Long-chain-fatty-acid--CoA ligase [K01897; EC 6.2.1.3]
- CAURIS_08340: Long-chain-fatty-acid--CoA ligase FadD15 [K01897; EC 6.2.1.3]
- gsiA1 (CAURIS_02360): peptide/nickel transport system ATP-binding protein [K02031]
- oppD (CAURIS_06675): peptide/nickel transport system ATP-binding protein [K02031]
- gsiA3 (CAURIS_08280): peptide/nickel transport system ATP-binding protein [K02031]
- gsiA4 (CAURIS_08415): peptide/nickel transport system ATP-binding protein [K02031]
- oppF (CAURIS_06670): Oligopeptide transport ATP-binding protein OppF [K02032]
- CAURIS_02110: preprotein translocase subunit SecY [K03076]
- ffh (CAURIS_07150): signal recognition particle subunit SRP54 [K03106; EC 3.6.5.4]
- ftsY (CAURIS_07170): fused signal recognition particle receptor [K03110]
- misCB (CAURIS_10820): YidC/Oxa1 family membrane protein insertase [K03217]
- yidC (CAURIS_11475): YidC/Oxa1 family membrane protein insertase [K03217]
- CAURIS_08005: hypothetical protein [K09936]
- gsiA2 (CAURIS_04165): oligopeptide transport system ATP-binding protein [K10823, K15583]
- crp (CAURIS_00940): CRP/FNR family transcriptional regulator, cyclic AMP receptor protein [K10914]
- ribD (CAURIS_06125): diaminohydroxyphosphoribosylaminopyrimidine deaminase / 5-amino-6-(5-phosphoribosylamino)uracil reductase [K11752; EC 3.5.4.26, 1.1.1.193]
- oppA (CAURIS_04150): oligopeptide transport system substrate-binding protein [K15580]
- dppB (CAURIS_04155): oligopeptide transport system permease protein [K15581]
- oppC (CAURIS_04160): oligopeptide transport system permease protein [K15582]
